Organism: Magnolia biondii
Source: MapMan bin assignment (PLAZA 5.0)

Genes assigned to this bin (1):
- MBI04_g09826_MAGBIO

MapMan bin: Protein modification > methylation > glutamate O-carboxy-methyltransferase
Identifier: 18.10.1
Parent bin: Protein modification > methylation
